Organism: Paraplanobispora siamensis. Proteins placed by automatic annotation (unreviewed entries).

Sub-pathway: L-serine from 3-phospho-D-glycerate
Step 1 of 3: phosphoglycerate dehydrogenase (EC 1.1.1.95); 2-oxoglutarate reductase (EC 1.1.1.399). Genes: Psi01_30900 (A0A8J3SG69)
  (2R)-3-phosphoglycerate + NAD(+) = 3-phosphooxypyruvate + NADH + H(+) [RHEA:12641]
  (R)-2-hydroxyglutarate + NAD(+) = 2-oxoglutarate + NADH + H(+) [RHEA:49612]
Step 2 of 3: phosphoserine transaminase (EC 2.6.1.52). Genes: serC (Psi01_19360, A0A8J3WKY6)
  O-phospho-L-serine + 2-oxoglutarate = 3-phosphooxypyruvate + L-glutamate [RHEA:14329]
  4-(phosphooxy)-L-threonine + 2-oxoglutarate = (R)-3-hydroxy-2-oxo-4-phosphooxybutanoate + L-glutamate [RHEA:16573]
Step 3 of 3: phosphoserine phosphatase (EC 3.1.3.3). Genes: Psi01_15150 (A0A8J3SCY7)
  O-phospho-L-serine + H2O = L-serine + phosphate [RHEA:21208]
  O-phospho-D-serine + H2O = D-serine + phosphate [RHEA:24873]

Pathway: L-serine biosynthesis (amino-acid biosynthesis) in Paraplanobispora siamensis.
